Organism: Thermosediminibacter oceani DSM 16646. Proteins placed by automatic annotation (unreviewed entries).

Member: glycerol-3-phosphate dehydrogenase [NAD(P)(+)] (EC 1.1.1.94); glycerol-3-phosphate dehydrogenase (NAD(+)) (EC 1.1.1.8). Genes: gpsA (Toce_0979, D9S2W4)
  sn-glycerol 3-phosphate + NAD(+) = dihydroxyacetone phosphate + NADH + H(+) [RHEA:11092]
  sn-glycerol 3-phosphate + NADP(+) = dihydroxyacetone phosphate + NADPH + H(+) [RHEA:11096]

Pathway: glycerophospholipid metabolism (membrane lipid metabolism) in Thermosediminibacter oceani DSM 16646.
